# Chromatin organisation > post-translational histone modification > histone deacetylation > HD1 histone deacetylase family > class-I histone deacetylase activities > SNL-HDA19 histone deacetylase complex > key scaffold component SNL

Organism: Olea europaea
Source: MapMan bin assignment (PLAZA 5.0)

Genes assigned to this bin (6):
Oeu015869.1 Oeu018662.3 Oeu019836.1 Oeu031505.3 Oeu060596.1 Oeu062378.1

Identifier: 12.3.2.1.1.2.2
Parent bin: Chromatin organisation > post-translational histone modification > histone deacetylation > HD1 histone deacetylase family > class-I histone deacetylase activities > SNL-HDA19 histone deacetylase complex
